folate polyglutamylation

Organism: Dianthus caryophyllus
Source: CarnationCyc enzyme list, placed on PMN pathways by enzyme name (computationally predicted pathway/genome database)

Identifier: PWY-2161
Pathway class: Folate Biosynthesis
Evidence in the reference record: experimental

Summary (from the reference record of this pathway):
General background: Folates act as carriers of one-carbon units in bacterial, mammalian and plant tissues and have been found central to the biosynthesis of various elemental compounds, including glycine, methionine, formylmethionine, thymidylate, pantothenate and purine nucleotides [PMID 11337394]. Polyglutamylation of folates up to seven glutamates appears to be crucial since the turnover rate of those compounds is markedly increased [PMID 9190084] and meets the high demands for folates as observed in plants [PMID 11960743]. The turnover of polyglutamylated folates is realized in various pathways (see folate polyglutamylation II) ensuring the recycling and interconversion of those at high costs produced metabolites. The broad variety of folates biosynthesized in tetrahydrofolate biosynthesis II or folate transformations II form the substrates for the polyglutamylation (this pathway) and the pathway transforming the various folate species (see folate transformations I). About the pathway: Polyglutamylation probably takes place after the reduction step of dihydrofoalate to tetrahydrofolate inclusive the subsequent conversion of related derivatives. The addition of glutamate residues to folate occurs via γ-carboxy-links that represent a specific bond which cannot be cleaved by peptidases or proteases specific for α-carboxyl-linked peptide bonds and require the catalytic specificity of gamma-glutamyl hydrolase. The serine hydroxymethyltransferase converts 5,10-methylene-THF to tetrahydrofolate and possesses also a second catalytic activity converting 5,10-methenyl-tetrahydrofolate to 5-formyl-tetrahydrofolate in the presence of glycine [PMID 2201683] [PMID 1536856]. In the next reaction(s) folylpolyglutamate synthase catalyzes the stepwise formation of polyglutamates from various folates [PMID 11752472] which range from terahydrofolate polyglutamates over N10formyl-tetrahydrofolates to 5,10-methylene-tetrahydrofolates. The intermediary step of the reversible formation of N10formyl-tetrahydrofolate from tetrahydrofolate is carried out by formate-tetrahydrofolate ligase (syn. 10-formyl-THF synthetase) which has been demonstrated to possess a monofunctional activity in plants in contrast to the trifunctional complex in other eucaryotes [PMID 1644815] [PMID 12668769].

Steps:
1. a tetrahydrofolate + ATP + formate <=> an N10-formyltetrahydrofolate + ADP + phosphate (EC 6.3.4.3; FORMATETHFLIG-RXN)
   enzyme: formate:tetrahydropteroylpolyglutamate ligase, encoded by DCA25788, DCA29748, DCA29751, DCA29752, DCA11428, DCA893
2. an N10-formyltetrahydrofolate + L-glutamate + ATP => an N10-formyltetrahydrofolate + ADP + phosphate (EC 6.3.2.17; FORMYLTHFGLUSYNTH-RXN)
   enzyme: 10-formyl-tetrahydrofolylpolyglutamate synthetase, encoded by DCA45048, DCA47599, DCA29087, DCA23514
3. L-serine + a tetrahydrofolate <=> glycine + a 5,10-methylenetetrahydrofolate + H2O (EC 2.1.2.1; GLYOHMETRANS-RXN)
   enzyme: 5,10-methylenetetrahydrofolate:glycine hydroxymethyltransferase, encoded by DCA35246, DCA37122, DCA37617, DCA18640, DCA29411, DCA38035, DCA55283, DCA20660, DCA40020, DCA2782, DCA3155, DCA40438, DCA22060, DCA22362, DCA22779, DCA47618, DCA12368, DCA23264, DCA2362, DCA2363, DCA49217
4. a 5,10-methylenetetrahydrofolate + L-glutamate + ATP => a 5,10-methylenetetrahydrofolate + ADP + phosphate (EC 6.3.2.17; RXN0-2921)
   no enzyme is linked to this step in the database
5. a tetrahydrofolate + L-glutamate + ATP => a tetrahydrofolate + ADP + phosphate (EC 6.3.2.17; FOLYLPOLYGLUTAMATESYNTH-RXN)
   enzyme: folylpoly-alpha-glutamate synthetase, encoded by DCA45048, DCA47599, DCA29087, DCA23514

Genes (31): DCA25788, DCA29748, DCA29751, DCA29752, DCA11428, DCA893, DCA45048, DCA47599, DCA29087, DCA23514, DCA35246, DCA37122, DCA37617, DCA18640, DCA29411, DCA38035, DCA55283, DCA20660, DCA40020, DCA2782, DCA3155, DCA40438, DCA22060, DCA22362, DCA22779, DCA47618, DCA12368, DCA23264, DCA2362, DCA2363, DCA49217
